Lysine and threonine metabolism in Spirodela polyrhiza

Organism: Spirodela polyrhiza. PlantSEED functional roles with their genes and reactions; genes were assigned by protein similarity to curated Arabidopsis enzymes.

Aspartokinase (EC 2.7.2.4)
  genes: Spipo4G0062200, Spipo26G0008900
  ATP + L-Aspartate <=> ADP + 4-Phospho-L-aspartate
Aspartate-semialdehyde dehydrogenase (EC 1.2.1.11)
  genes: Spipo19G0024600
  NADP + Phosphate + L-Aspartate4-semialdehyde <=> NADPH + H+ + 4-Phospho-L-aspartate
Homoserine kinase (EC 2.7.1.39)
  genes: Spipo16G0025500
  ATP + L-Homoserine <=> ADP + H+ + O-Phospho-L-homoserine
Threonine synthase (EC 4.2.3.1)
  genes: Spipo1G0072100
  H2O + O-Phospho-L-homoserine => Phosphate + L-Threonine
Homoserine dehydrogenase (EC 1.1.1.3)
  genes: Spipo26G0008900
  NAD + L-Homoserine <=> NADH + H+ + L-Aspartate4-semialdehyde
  NADP + L-Homoserine <=> NADPH + H+ + L-Aspartate4-semialdehyde
4-hydroxy-tetrahydrodipicolinate synthase (EC 4.3.3.7)
  genes: Spipo14G0040500
  Pyruvate + L-Aspartate4-semialdehyde => 2 H2O + H+ + Dihydrodipicolinate
4-hydroxy-tetrahydrodipicolinate reductase (EC 1.17.1.8)
  genes: Spipo3G0087300, Spipo1G0097300
  NADP + tetrahydrodipicolinate <=> NADPH + H+ + Dihydrodipicolinate
  NAD + tetrahydrodipicolinate <=> NADH + H+ + Dihydrodipicolinate
Diaminopimelate epimerase (EC 5.1.1.7)
  genes: Spipo23G0024900
  LL-2,6-Diaminopimelate <=> meso-2,6-Diaminopimelate
Diaminopimelate decarboxylase (EC 4.1.1.20)
  genes: Spipo8G0054200
  H+ + meso-2,6-Diaminopimelate => CO2 + L-Lysine
L,L-diaminopimelate aminotransferase (EC 2.6.1.83)
  genes: Spipo20G0030100, Spipo3G0089200
  2-Oxoglutarate + LL-2,6-Diaminopimelate => H2O + L-Glutamate + H+ + tetrahydrodipicolinate

Class: Amino acids

MetaCyc pathways covered: L-threonine biosynthesis; L-homoserine biosynthesis; L-lysine biosynthesis VI